Protein processing in endoplasmic reticulum - Thalassospira indica
KEGG pathway tii04141
Organism: Thalassospira indica (Prokaryotes > Bacteria > Alphaproteobacteria > Thalassospira)
Derived from the reference map by orthology, which does not show that the pathway is active here.
Only part of this genome's gene assignments is listed here.
Class: Genetic Information Processing > Folding, sorting and degradation

[Genes]
htpG (DY252_18480): molecular chaperone HtpG [K04079]
